Organism: Glycine max
Source: SoyCyc table of 20230103 (computationally predicted pathway/genome database)

Reactions in order:
1. L-glutamate + L-cysteine + ATP => γ-L-glutamyl-L-cysteine + ADP + phosphate + H+ (EC 6.3.2.2)
   enzyme: glutamate—cysteine ligase, encoded by Glyma.04G126801, Glyma.08G014300, Glyma.01G219900, Glyma.11G023566, Glyma.11G023632, Glyma.05G207600
2. glycine + γ-L-glutamyl-L-cysteine + ATP => glutathione + ADP + phosphate + H+ (EC 6.3.2.3)
   enzyme: glutathione synthetase, encoded by Glyma.03G240651, Glyma.03G240600, Glyma.19G237800, Glyma.19G237700, Glyma.19G237900

Genes (11): Glyma.04G126801, Glyma.08G014300, Glyma.01G219900, Glyma.11G023566, Glyma.11G023632, Glyma.05G207600, Glyma.03G240651, Glyma.03G240600, Glyma.19G237800, Glyma.19G237700, Glyma.19G237900

The pathway described above is: glutathione biosynthesis

Identifier: GLUTATHIONESYN-PWY
Pathway class: Reductant Biosynthesis
Part of: γ-glutamyl cycle
Evidence in the reference record: experimental

Summary (from the reference record of this pathway):
General background: The tripeptide thiol glutathione (GSH; L-γ-glutamyl-L-cysteinylglycine) is ubiquitous in the vast majority of organisms. It is considered the most abundant low-molecular weight plant thiol reaching concentrations up to 2-3 mM in the cytoplasm [PMID 11489184]. In plants glutathione is linked to many processes, particularly to such involved in protection against a variety of environmental stresses [PMID 1530873]. Glutathione is an antioxidant that counteracts reactive oxygen species thus reducing oxidative stress. It is recognized as a major player in detoxifying xenobiotics [PMID 16665956] by forming less reactive or storage conjugates catalyzed by GHS S-transferases [PMID 15012285]. Glutathione has also been reported to detoxify air pollutants such as ozone and sulfur dioxide [PMID 16668420]. GHS is discussed as important storage form of reduced sulfur regulating inter-organ sulfur allocation and its biosynthesis seems to be coupled with the sulfate assimilation pathway (see sulfate reduction II (assimilatory)) [PMID 12481075]. Moreover, glutathione appears to act as signaling compound and its homeostasis is crucial for various pathways involved in cellular defense and sulfur metabolism [PMID 11997376]. Another main function of glutathione is to dispose supra-optimal concentrations of heavy metals such as cadmium that might affect enzyme functions and metabolic networks in plants. As a precursor for phytochelatin, the principal metal-binding agent in plants, glutathione is considered a vital component for the detoxification of heavy metals [PMID 16594069] [PMID 11402187]. About the pathway: The biosynthesis of glutathione is universally catalyzed in all organisms by two enzymes, glutamate-cysteine ligase [PMID 7937837] [PMID 15180996] regarded as the rate-limiting step of the pathway [PMID 1112810] and glutathione synthetase [PMID 8612643] [PMID 8914526] [PMID 15302873]. Those two steps comprise the conversion of L- glutamate, L-cysteine, glycine and 2 ATP to glutathione. The regulation of the plant enzymes is unlike those reported from other eucaryotes. For the glutamate-cysteine ligase a conformational change has been observed as means to modify enzyme activities in response to redox conditions. That differs from mammalian enzymes that regulate activity through a regulatory subunit of the enzyme [PMID 15180996].
